Organism: Streptococcus equi subsp. equi 4047. Proteins placed by automatic annotation (unreviewed entries).

Member: glucose-6-phosphate isomerase (EC 5.3.1.9). Genes: pgi (SEQ_0287, C0M6H9)
  alpha-D-glucose 6-phosphate = beta-D-fructose 6-phosphate [RHEA:11816]
Member: triose-phosphate isomerase (EC 5.3.1.1). Genes: tpiA (SEQ_1503, C0M6S6)
  D-glyceraldehyde 3-phosphate = dihydroxyacetone phosphate [RHEA:18585]
Member: L-serine ammonia-lyase (EC 4.3.1.17). Genes: SEQ_2209 (C0MB54)
  L-serine = pyruvate + NH4(+) [RHEA:19169]

Pathway: gluconeogenesis (carbohydrate biosynthesis) in Streptococcus equi subsp. equi 4047.
